# Streptomycin biosynthesis - Clostridium tetani 12124569
KEGG pathway ctet00521
Organism: Clostridium tetani 12124569 (Prokaryotes > Bacteria > Clostridia > Clostridium)
The steps and any description are KEGG's general ones. This genome's genes are matched to them by orthology.
Class: Metabolism > Biosynthesis of other secondary metabolites

Streptomycin is an aminocyclitol-aminoglycoside antibiotic produced by Streptomyces griseus. Streptomycin consists of aminocyclitol (streptidine), 6-deoxyhexose (streptose), and N-methyl-L-glucosamine moieties, which are formed by independent biosynthetic pathways. All of the moieties are derived from D-glucose. The streptidine moiety is synthesized via myo-inositol, which is then oxidized at C-1 and transaminated to give scyllo-inosamine. After phosphorylation, the compound is transamidinated by arginine. The same procedure is repeated at the C-3 position. The streptose moiety is made from D-glucose via a dTDP-glucose pathway. The exact biosynthetic route for the N-methyl-L-glucosamine moiety is unknown, though the biosynthetic gene cluster have been proposed.

## Reactions
D-Glucose 1-phosphate <=> D-Glucose 6-phosphate (R08639, EC 5.4.2.2). Catalysed by phosphoglucomutase: BN906_00818; phosphomannomutase / phosphoglucomutase: BN906_00486.
myo-Inositol => 2,4,6/3,5-Pentahydroxycyclohexanone. myo-Inositol + NAD+ <=> 2,4,6/3,5-Pentahydroxycyclohexanone + NADH + H+ (R01183, EC 1.1.1.18). Catalysed by myo-inositol 2-dehydrogenase / D-chiro-inositol 1-dehydrogenase: BN906_00537, BN906_00539.
D-Glucose => D-Glucose 6-phosphate. ATP + D-Glucose <=> ADP + D-Glucose 6-phosphate (R00299, EC 2.7.1.2). Catalysed by glucokinase: BN906_00231.
